A KEGG organism pathway
Organism: Metamycoplasma canadense (Prokaryotes > Bacteria > Mycoplasmatota > Metamycoplasma)
The steps and any description are KEGG's general ones. This genome's genes are matched to them by orthology.
Only part of this genome's gene assignments is listed here.

## Reactions
* 1-Hydroxymethylnaphthalene => 1-Naphthaldehyde. 1-Hydroxymethylnaphthalene + NAD+ <=> 1-Naphthaldehyde + NADH + H+ (R06917, EC 1.1.1.1). Catalysed by alcohol dehydrogenase, propanol-preferring: adhP (MCAN360_0133).
* (2-Naphthyl)methanol => 2-Naphthaldehyde. (2-Naphthyl)methanol + NAD+ <=> 2-Naphthaldehyde + NADH + H+ (R06927, EC 1.1.1.1). Catalysed by alcohol dehydrogenase, propanol-preferring: adhP.

Name of this pathway: Naphthalene degradation - Metamycoplasma canadense
KEGG pathway mcan00626
Class: Metabolism > Xenobiotics biodegradation and metabolism
